Protoporphyrin-IX biosynthesis in Litoreibacter halocynthiae

Class: Porphyrin-containing compound metabolism. Proteins placed by automatic annotation (unreviewed entries).

Sub-pathway: 5-aminolevulinate from glycine
Step 1 of 1: 5-aminolevulinate synthase (EC 2.3.1.37). Genes: BDE40_2315 (A0A4R7LIF0), BDE40_0831 (A0A4R7LNC2)
  succinyl-CoA + glycine + H(+) = 5-aminolevulinate + CO2 + CoA [RHEA:12921]

Sub-pathway: coproporphyrinogen-III from 5-aminolevulinate
Step 1 of 4: porphobilinogen synthase (EC 4.2.1.24). Genes: BDE40_1111 (A0A4R7LP02)
  2 5-aminolevulinate = porphobilinogen + 2 H2O + H(+) [RHEA:24064]
Step 2 of 4: hydroxymethylbilane synthase (EC 2.5.1.61). Genes: hemC (BDE40_3133, A0A4V3EVG4)
  4 porphobilinogen + H2O = hydroxymethylbilane + 4 NH4(+) [RHEA:13185]
Step 4 of 4: uroporphyrinogen decarboxylase (EC 4.1.1.37). Genes: hemE (BDE40_3134, A0A4R7LEZ7)
  uroporphyrinogen III + 4 H(+) = coproporphyrinogen III + 4 CO2 [RHEA:19865]

Sub-pathway: protoporphyrinogen-IX from coproporphyrinogen-III (AdoMet route)
Step 1 of 1: coproporphyrinogen dehydrogenase (EC 1.3.98.3). Genes: BDE40_2299 (A0A4R7LIE5), BDE40_0335 (A0A4R7LNM1)
  coproporphyrinogen III + 2 S-adenosyl-L-methionine = protoporphyrinogen IX + 2 5'-deoxyadenosine + 2 L-methionine + 2 CO2 [RHEA:15425]

Sub-pathway: protoporphyrin-IX from protoporphyrinogen-IX
Step 1 of 1. Genes: BDE40_3469 (A0A4R7LFC8)
  protoporphyrinogen IX + 3 A = protoporphyrin IX + 3 AH2 [RHEA:62000]
